# Biosynthesis of type II polyketide products - Paraburkholderia hospita
KEGG pathway phs01057
Organism: Paraburkholderia hospita (Prokaryotes > Bacteria > Betaproteobacteria > Paraburkholderia)
Projected from a reference pathway through KEGG orthologs, so not all of it need apply to this organism.
Class: Metabolism > Metabolism of terpenoids and polyketides

[Reactions]
Octaketide bicyclic intermediate => (S)-Chiral alcohol. Octaketide bicyclic intermediate + NADPH + H+ <=> (S)-Chiral alcohol + NADP+ (R09306, EC 1.1.1.-). Catalysed by ketoreductase RED1: C2L64_39925.
(S)-Chiral alcohol <=> (S)-Hemiketal (R09307). Catalysed by ketoreductase RED1: C2L64_39925.
(S)-Hemiketal => (S)-DNPA. (S)-Hemiketal <=> (S)-DNPA + H2O (R09308, EC 4.2.1.-). Catalysed by ketoreductase RED1: C2L64_39925.
